Pathway: Glycerophospholipid metabolism - Bombyx mandarina (wild silkworm)
KEGG pathway bman00564
Organism: Bombyx mandarina (wild silkworm) (Eukaryotes > Animals > Insects > Lepidoptera)
Genes are placed on KEGG's reference pathway by orthology. The organism may not use every step.
Class: Metabolism > Lipid metabolism

[Phosphatidylcholine (PC) biosynthesis, choline => PC (module M00090, complete in this genome)]
1. Choline => Choline phosphate. ATP + Choline <=> ADP + Choline phosphate (R01021, EC 2.7.1.32). Catalysed by choline/ethanolamine kinase: 114246580.
2. Choline phosphate => CDP-choline. CTP + Choline phosphate <=> Diphosphate + CDP-choline (R01890, EC 2.7.7.15). Catalysed by choline-phosphate cytidylyltransferase: 114250326.
3. CDP-choline => Phosphatidylcholine. CDP-choline + 1,2-Diacyl-sn-glycerol <=> CMP + Phosphatidylcholine (R01321, EC 2.7.8.2). Catalysed by choline/ethanolamine phosphotransferase: bbc (114243587).

[Phosphatidylethanolamine (PE) biosynthesis, ethanolamine => PE (module M00092, complete in this genome)]
1. Ethanolamine => Ethanolamine phosphate. ATP + Ethanolamine <=> ADP + Ethanolamine phosphate (R01468, EC 2.7.1.82). Catalysed by ethanolamine kinase: eas (114248505); choline/ethanolamine kinase: 114246580.
2. Ethanolamine phosphate => CDP-ethanolamine. CTP + Ethanolamine phosphate <=> Diphosphate + CDP-ethanolamine (R02038, EC 2.7.7.14). Catalysed by ethanolamine-phosphate cytidylyltransferase: Pect (114251039).
3. CDP-ethanolamine => Phosphatidylethanolamine. CDP-ethanolamine + 1,2-Diacyl-sn-glycerol <=> CMP + Phosphatidylethanolamine (R02057, EC 2.7.8.1). Catalysed by ethanolaminephosphotransferase: 114242475, 114242510, 114246126; choline/ethanolamine phosphotransferase: bbc.

[Phosphatidylethanolamine (PE) biosynthesis, PA => PS => PE (module M00093, partly present)]
1. Phosphatidate => CDP-diacylglycerol. CTP + Phosphatidate <=> Diphosphate + CDP-diacylglycerol (R01799, EC 2.7.7.41). Catalysed by phosphatidate cytidylyltransferase: Cds (114252492).
2. CDP-diacylglycerol => Phosphatidylserine. Reaction R01800. No gene is listed for this step.
3. Phosphatidylserine => Phosphatidylethanolamine. Phosphatidylserine <=> Phosphatidylethanolamine + CO2 (R02055, EC 4.1.1.65). Catalysed by phosphatidylserine decarboxylase: Pisd (114247239).

[Further reactions]
  Acetylcholine => Choline. Acetylcholine + H2O <=> Choline + Acetate (R01026, EC 3.1.1.7). Catalysed by acetylcholinesterase: ace2 (114243692), LOC114248261 (114248261), ace1 (114249940), ae45 (114252015).
  Phosphatidylcholine => Phosphatidate. Phosphatidylcholine + H2O <=> Phosphatidate + Choline (R01310, EC 3.1.4.4). Catalysed by phospholipase D1/2: 114244006, Pld (114244007); phospholipase D3/4: LOC114250999 (114250999).
  Phosphatidate => 1,2-Diacyl-sn-glycerol. Phosphatidate + H2O <=> 1,2-Diacyl-sn-glycerol + Orthophosphate (R02239, EC 3.1.3.4). Catalysed by phospholipid phosphatase: LOC114239297 (114239297), LOC114239364 (114239364), LOC114239557 (114239557), LOC114253286 (114253286), LOC114253448 (114253448), LOC149500814 (149500814); phosphatidate phosphatase LPIN: Lpin (114246614); diacylglycerol diphosphate phosphatase / phosphatidate phosphatase: 114246186.
  1,2-Diacyl-sn-glycerol => Phosphatidate. ATP + 1,2-Diacyl-sn-glycerol <=> ADP + Phosphatidate (R02240, EC 2.7.1.107). Catalysed by diacylglycerol kinase (ATP): 114239891, Dgk (114241955), rdgA (114249712), 114250295, Dgkepsilon (114253354).
  Phosphatidylcholine => 1-Acyl-sn-glycero-3-phosphocholine. Phosphatidylcholine + H2O <=> 1-Acyl-sn-glycero-3-phosphocholine + Fatty acid (R01315, EC 3.1.1.4). Catalysed by secretory phospholipase A2: LOC114239978 (114239978), LOC114241653 (114241653), LOC114247750 (114247750), LOC114247754 (114247754), 114247758, LOC114247760 (114247760), 114247761, 114247763, LOC114250374 (114250374), 114250384, LOC114250385 (114250385), 114250386, LOC114250390 (114250390), LOC114250391 (114250391), 114250392, LOC114250394 (114250394), LOC114250397 (114250397), GXIVsPLA2 (114252122); phospholipase B1, membrane-associated: LOC114248978 (114248978); calcium-independent phospholipase A2: iPLA2-VIA (114242179).
  1-Acyl-sn-glycero-3-phosphocholine => Phosphatidylcholine. Acyl-CoA + 1-Acyl-sn-glycero-3-phosphocholine <=> CoA + Phosphatidylcholine (R01318, EC 2.3.1.23). Catalysed by lysophosphatidylcholine acyltransferase / lyso-PAF acetyltransferase: LPCAT (114242230); lysophospholipid acyltransferase 5: nes (114252524).
  1-Acyl-sn-glycero-3-phosphocholine => sn-Glycero-3-phosphocholine. 1-Acyl-sn-glycero-3-phosphocholine + H2O <=> sn-Glycero-3-phosphocholine + Fatty acid (R02746, EC 3.1.1.5). Catalysed by lysophospholipase III: LOC114253287 (114253287); phospholipase B1, membrane-associated: LOC114248978; lysophospholipid hydrolase: sws (114242619).
  sn-Glycero-3-phosphocholine => sn-Glycerol 3-phosphate + Choline. sn-Glycero-3-phosphocholine + H2O <=> Choline + sn-Glycerol 3-phosphate (R01030, EC 3.1.4.2). Catalysed by glycerophosphocholine phosphodiesterase GPCPD1: 114245519.
  sn-Glycerol 3-phosphate <=> Glycerone phosphate. sn-Glycerol 3-phosphate + NAD+ <=> Glycerone phosphate + NADH + H+ (R00842, EC 1.1.1.8). Catalysed by glycerol-3-phosphate dehydrogenase (NAD+): Gpdh1 (114243569).
  Glycerone phosphate => Acylglycerone phosphate. Acyl-CoA + Glycerone phosphate <=> CoA + Acylglycerone phosphate (R01013, EC 2.3.1.42). Catalysed by glyceronephosphate O-acyltransferase: Dhap-at (114250889).
  1-Acyl-sn-glycerol 3-phosphate => Phosphatidate. Phosphatidate + CoA <=> 1-Acyl-sn-glycerol 3-phosphate + Acyl-CoA (R02241, EC 2.3.1.51). Catalysed by lysophosphatidate acyltransferase: 114242126, Agpat1 (114245525), AGPAT3 (114247145), AGPAT5 (114247159); lysocardiolipin and lysophospholipid acyltransferase: LOC114251891 (114251891); lysophospholipid acyltransferase 1/2: oys (114240614); lysophosphatidic acid acyltransferase / lysophosphatidylinositol acyltransferase: LOC114243087 (114243087).
  sn-Glycerol 3-phosphate <=> Glycerone phosphate. sn-Glycerol 3-phosphate + FAD <=> Glycerone phosphate + FADH2 (R00848, EC 1.1.5.3). Catalysed by glycerol-3-phosphate dehydrogenase: Gpo1 (114245986).
  sn-Glycerol 3-phosphate => 1-Acyl-sn-glycerol 3-phosphate. sn-Glycerol 3-phosphate + Acyl-CoA <=> 1-Acyl-sn-glycerol 3-phosphate + CoA (R00851, EC 2.3.1.15). Catalysed by glycerol-3-phosphate O-acyltransferase 1/2: mino (114241477); glycerol-3-phosphate O-acyltransferase 3/4: Gpat4 (114248461).
  Phosphatidylcholine => Phosphatidylserine. Phosphatidylcholine + L-Serine <=> Phosphatidylserine + Choline (R07377). Catalysed by phosphatidylserine synthase 1: l(3)77CDf (114250977).
  2-Acyl-sn-glycero-3-phosphocholine => sn-Glycero-3-phosphocholine. 2-Acyl-sn-glycero-3-phosphocholine + H2O <=> sn-Glycero-3-phosphocholine + Fatty acid (R02747, EC 3.1.1.5). Catalysed by lysophospholipase II: Apt1 (114249606); phospholipase B1, membrane-associated: LOC114248978; lysophospholipid hydrolase: sws.
  Phosphatidylethanolamine => Phosphatidate. Phosphatidylethanolamine + H2O <=> Ethanolamine + Phosphatidate (R02051, EC 3.1.4.4). Catalysed by phospholipase D1/2: 114244006, Pld; phospholipase D3/4: LOC114250999.
  Phosphatidylethanolamine => Ethanolamine phosphate + 1,2-Diacyl-sn-glycerol. Phosphatidylethanolamine + H2O <=> 1,2-Diacyl-sn-glycerol + Ethanolamine phosphate (R02052, EC 3.1.4.62). Catalysed by sphingomyelin synthase / ceramide phosphoethanolamine synthase / phosphatidylethanolamine phospholipase C: LOC114241247 (114241247); ceramide phosphoethanolamine synthase / phosphatidylethanolamine phospholipase C: LOC114247619 (114247619).
  Ethanolamine phosphate => Acetaldehyde. Ethanolamine phosphate + H2O <=> Acetaldehyde + Ammonia + Orthophosphate (R00748, EC 4.2.3.2). Catalysed by ethanolamine-phosphate phospho-lyase: 114240794.
  Phosphatidylethanolamine => 1-Acyl-sn-glycero-3-phosphoethanolamine. Phosphatidylethanolamine + H2O <=> 1-Acyl-sn-glycero-3-phosphoethanolamine + Fatty acid (R02053, EC 3.1.1.4). Catalysed by secretory phospholipase A2: LOC114239978, LOC114241653, LOC114247750, LOC114247754, 114247758, LOC114247760, 114247761, 114247763, LOC114250374, 114250384, LOC114250385, 114250386, LOC114250390, LOC114250391, 114250392, LOC114250394, LOC114250397, GXIVsPLA2; phospholipase B1, membrane-associated: LOC114248978; calcium-independent phospholipase A2: iPLA2-VIA.
  1-Acyl-sn-glycero-3-phosphoethanolamine => sn-Glycero-3-phosphoethanolamine. 1-Acyl-sn-glycero-3-phosphoethanolamine + H2O <=> Fatty acid + sn-Glycero-3-phosphoethanolamine (R03416, EC 3.1.1.5). Catalysed by phospholipase B1, membrane-associated: LOC114248978; lysophospholipid hydrolase: sws.
  sn-Glycero-3-phosphoethanolamine => Ethanolamine + sn-Glycerol 3-phosphate. sn-Glycero-3-phosphoethanolamine + H2O <=> Ethanolamine + sn-Glycerol 3-phosphate (R01470, EC 3.1.4.2). Catalysed by glycerophosphocholine phosphodiesterase GPCPD1: 114245519.
  1-Acyl-sn-glycero-3-phosphoethanolamine => Phosphatidylethanolamine. Phosphatidylethanolamine + CoA <=> 1-Acyl-sn-glycero-3-phosphoethanolamine + Acyl-CoA (R04480, EC 2.3.1.23). Catalysed by lysophospholipid acyltransferase 5: nes; lysophospholipid acyltransferase 1/2: oys.
  2-Acyl-sn-glycero-3-phosphoethanolamine => sn-Glycero-3-phosphoethanolamine. 2-Acyl-sn-glycero-3-phosphoethanolamine + H2O <=> Fatty acid + sn-Glycero-3-phosphoethanolamine (R03417, EC 3.1.1.5). Catalysed by lysophospholipase II: Apt1; phospholipase B1, membrane-associated: LOC114248978; lysophospholipid hydrolase: sws.
  CDP-diacylglycerol => Phosphatidylglycerophosphate. CDP-diacylglycerol + sn-Glycerol 3-phosphate <=> CMP + Phosphatidylglycerophosphate (R01801, EC 2.7.8.5). Catalysed by CDP-diacylglycerol---glycerol-3-phosphate 3-phosphatidyltransferase: PGS1 (114240686).
  CDP-diacylglycerol + Phosphatidylglycerol => Cardiolipin. Phosphatidylglycerol + CDP-diacylglycerol <=> Cardiolipin + CMP (R02030, EC 2.7.8.41). Catalysed by cardiolipin synthase (CMP-forming): CLS (114249306).
  Monolysocardiolipin => Cardiolipin. Acyl-CoA + Monolysocardiolipin <=> CoA + Cardiolipin (R09037, EC 2.3.1.-). Catalysed by lysocardiolipin and lysophospholipid acyltransferase: LOC114251891.
  CDP-diacylglycerol => 1-Phosphatidyl-D-myo-inositol. CDP-diacylglycerol + myo-Inositol <=> CMP + 1-Phosphatidyl-D-myo-inositol (R01802, EC 2.7.8.11). Catalysed by CDP-diacylglycerol--inositol 3-phosphatidyltransferase: Pis (114247741).
  1-Acylglycerophosphoinositol => 1-Phosphatidyl-D-myo-inositol. Acyl-CoA + 1-Acylglycerophosphoinositol <=> CoA + 1-Phosphatidyl-D-myo-inositol (R09034, EC 2.3.1.-). Catalysed by lysocardiolipin and lysophospholipid acyltransferase: LOC114251891; lysophosphatidic acid acyltransferase / lysophosphatidylinositol acyltransferase: LOC114243087.
  1-Acyl-sn-glycero-3-phosphoserine => Phosphatidylserine. Acyl-CoA + 1-Acyl-sn-glycero-3-phosphoserine <=> CoA + Phosphatidylserine (R09035, EC 2.3.1.-). Catalysed by lysophospholipid acyltransferase 5: nes; lysophospholipid acyltransferase 1/2: oys.
  1-Acyl-sn-glycero-3-phosphoglycerol => Phosphatidylglycerol. Acyl-CoA + 1-Acyl-sn-glycero-3-phosphoglycerol <=> CoA + Phosphatidylglycerol (R09036, EC 2.3.1.-). Catalysed by lysophosphatidylcholine acyltransferase / lyso-PAF acetyltransferase: LPCAT; lysocardiolipin and lysophospholipid acyltransferase: LOC114251891; lysophosphatidylglycerol acyltransferase 1: PlexA (114242120).

[Modules complete in this genome]
  Phosphatidylcholine (PC) biosynthesis, choline => PC (M00090)
  Phosphatidylethanolamine (PE) biosynthesis, ethanolamine => PE (M00092)
